Organism: Elaeis guineensis
Source: MapMan bin assignment (PLAZA 5.0)

Genes assigned to this bin (4):
p5.00_sc00001_p0418 p5.00_sc00050_p0136 p5.00_sc00065_p0104 p5.00_sc00116_p0087

MapMan bin: Cell cycle organisation > cell cycle control > regulation > MuvB/DREAM regulatory complexes > component TCX5/6
Identifier: 13.1.2.1.3
Parent bin: Cell cycle organisation > cell cycle control > regulation > MuvB/DREAM regulatory complexes
